Pathway: Caprolactam degradation - Aestuarium zhoushanense
KEGG pathway rbz00930
Organism: Aestuarium zhoushanense (Prokaryotes > Bacteria > Alphaproteobacteria > Aestuarium)
Projected from a reference pathway through KEGG orthologs, so not all of it need apply to this organism.
Class: Metabolism > Xenobiotics biodegradation and metabolism

Reactions:
  epsilon-Caprolactone => 6-Hydroxyhexanoic acid. epsilon-Caprolactone + H2O <=> 6-Hydroxyhexanoic acid (R03751, EC 3.1.1.83). Catalysed by epsilon-lactone hydrolase: B9057_02335.
  5-Carboxy-2-pentenoyl-CoA => (3S)-3-Hydroxyadipyl-CoA. 5-Carboxy-2-pentenoyl-CoA + H2O <=> (3S)-3-Hydroxyadipyl-CoA (R06942, EC 4.2.1.17). Catalysed by 3-hydroxyacyl-CoA dehydrogenase / enoyl-CoA hydratase / 3-hydroxybutyryl-CoA epimerase: B9057_09450.
  (3S)-3-Hydroxyadipyl-CoA => 3-Oxoadipyl-CoA. (3S)-3-Hydroxyadipyl-CoA + NAD+ <=> 3-Oxoadipyl-CoA + NADH + H+ (R06941, EC 1.1.1.35). Catalysed by 3-hydroxyacyl-CoA dehydrogenase / enoyl-CoA hydratase / 3-hydroxybutyryl-CoA epimerase: B9057_09450.
  Cyclohexane => Cyclohexanol. Cyclohexane + Oxygen + NADH + H+ <=> Cyclohexanol + NAD+ + H2O (R06945, EC 1.14.15.3). Catalysed by alkane 1-monooxygenase: B9057_03540, B9057_13090.
